Organism: Tomitella fengzijianii. Proteins placed by automatic annotation (unreviewed entries).

Sub-pathway: sirohydrochlorin from precorrin-2
Step 1 of 1: precorrin-2 dehydrogenase (EC 1.3.1.76). Genes: cobA (FO059_10500, A0A516X851)
  precorrin-2 + NAD(+) = sirohydrochlorin + NADH + 2 H(+) [RHEA:15613]

Pathway: siroheme biosynthesis (porphyrin-containing compound metabolism) in Tomitella fengzijianii.
